Thiamine diphosphate biosynthesis in Eshraghiella crossota DSM 2876

Class: Cofactor biosynthesis. Proteins placed by automatic annotation (unreviewed entries).

Sub-pathway: 4-methyl-5-(2-phosphoethyl)-thiazole from 5-(2-hydroxyethyl)-4-methylthiazole
Step 1 of 1: hydroxyethylthiazole kinase (EC 2.7.1.50). Genes: thiM (BUTYVIB_01009, D4RYU5)
  5-(2-hydroxyethyl)-4-methylthiazole + ATP = 4-methyl-5-(2-phosphooxyethyl)-thiazole + ADP + H(+) [RHEA:24212]

Sub-pathway: thiamine phosphate from 4-amino-2-methyl-5-diphosphomethylpyrimidine and 4-methyl-5-(2-phosphoethyl)-thiazole
Step 1 of 1: thiamine phosphate synthase (EC 2.5.1.3). Genes: thiE (BUTYVIB_01012, D4RYU8)
  4-methyl-5-(2-phosphooxyethyl)-thiazole + 4-amino-2-methyl-5-(diphosphooxymethyl)pyrimidine + H(+) = thiamine phosphate + diphosphate [RHEA:22328]
  2-[(2R,5Z)-2-carboxy-4-methylthiazol-5(2H)-ylidene]ethyl phosphate + 4-amino-2-methyl-5-(diphosphooxymethyl)pyrimidine + 2 H(+) = thiamine phosphate + CO2 + diphosphate [RHEA:47844]
  2-(2-carboxy-4-methylthiazol-5-yl)ethyl phosphate + 4-amino-2-methyl-5-(diphosphooxymethyl)pyrimidine + 2 H(+) = thiamine phosphate + CO2 + diphosphate [RHEA:47848]

Not placed at a step:
Member: tRNA uracil 4-sulfurtransferase (EC 2.8.1.4). Genes: thiI (BUTYVIB_01568, D4S0E9)
  [ThiI sulfur-carrier protein]-S-sulfanyl-L-cysteine + a uridine in tRNA + 2 reduced [2Fe-2S]-[ferredoxin] + ATP + H(+) = [ThiI sulfur-carrier protein]-L-cysteine + a 4-thiouridine in tRNA + 2 oxidized [2Fe-2S]-[ferredoxin] + AMP + diphosphate [RHEA:24176]
  [ThiS sulfur-carrier protein]-C-terminal Gly-Gly-AMP + S-sulfanyl-L-cysteinyl-[cysteine desulfurase] + AH2 = [ThiS sulfur-carrier protein]-C-terminal-Gly-aminoethanethioate + L-cysteinyl-[cysteine desulfurase] + A + AMP + 2 H(+) [RHEA:43340]
Member: phosphomethylpyrimidine synthase (EC 4.1.99.17). Genes: thiC (BUTYVIB_01013, D4RYU9)
  5-amino-1-(5-phospho-beta-D-ribosyl)imidazole + S-adenosyl-L-methionine = 4-amino-2-methyl-5-(phosphooxymethyl)pyrimidine + CO + 5'-deoxyadenosine + formate + L-methionine + 3 H(+) [RHEA:24840]
